One subsystem of EMBL GEMs Spiroplasma syrphidicola EA 1, a genome-scale metabolic model of Spiroplasma syrphidicola EA 1: 3 reactions and 1 gene.
The model file names no subsystems; reactions are grouped by the subsystem or pathway that their identifiers have in BiGG, VMH, KEGG or MetaCyc, so a group may be only a fragment of its pathway.

1. AICART2, EC 6.3.4.23
   5-Amino-1-(5-Phospho-D-ribosyl)imidazole-4-carboxamide + ATP + Formate -> ADP + 5-Formamido-1-(5-phospho-D-ribosyl)imidazole-4-carboxamide + Phosphate  (cytosol)

2. Deoxyadenosine kinase, EC 2.7.1.76
   ATP + Deoxyadenosine -> ADP + DAMP + H+  (cytosol)
   Genes: WP_016340621.1

3. Deoxyguanosine kinase, EC 2.7.1.113, 2.7.1.145, 2.7.1.74
   ATP + Deoxyguanosine -> ADP + DGMP + H+  (cytosol)

Subsystem: Purine metabolism